L-ascorbate biosynthesis I (plants, L-galactose pathway)

Organism: Brachypodium distachyon
Source: BrachypodiumCyc table of 20230103 (computationally predicted pathway/genome database)

Identifier: PWY-882
Synonyms: vitamin C biosynthesis; ascorbic acid biosynthesis; L-ascorbic acid biosynthesis I; Smirnoff-Wheeler pathway
Pathway class: Ascorbate Biosynthesis
Evidence in the reference record: computational

Summary (from the reference record of this pathway):
Ascorbate (vitamin C) is an important antioxidant and an enzyme cofactor. Higher plants and higher animals (but not humans) can synthesize ascorbate. Plants provide the major dietary vitamin C source for humans. The plant ascorbate biosynthesis pathways have only been recently proposed. They differ from what was found in mammals. About the different routes of ascorbate biosynthesis in plants: The existence of alternative routes in plants and the contribution of each route to ascorbate biosynthesis in vivo have been under debate. Wheeler et al originally proposed a so called linear L-galactose pathway (depicted here) that will require PMI (phosphomannose isomerase), PMM (phosphomannomutase) and VTC1 (GDP-D-mannose pyrophosphorylase) among the others [PMID 9620799]. The failure of detecting PMI activity in many plants in the past has prompted the search for alternative routes and the subsequent proposal of the L-gulose pathway (see L-ascorbate biosynthesis II (plants, L-gulose pathway)) [PMID 12954627], VTC2 cycle (see VTC2 cycle) [PMID 17485667], and extended VTC2 cycle (see extended VTC2 cycle) [PMID 17950389]. However, the recent detection of PMI activity in Arabidopsis, the lower ascorbate contents observed in a PMI silencing line of tobacco, and conversely the higher ascorbate contents obtained in a PMI over-expressing line, and the lower ascorbate levels in the Arabidopsis VTC1 mutants all argue in favor of the linear L-galactose pathway (reviewed in [PMID 18824398]). Another controversial is on VTC2/VTC5. Two activities of VTC2 have been reported, GDP-L-galactose phosphorylase and GDP-L-galactose: hexose-1-P guanylyltransferase. One study suggested the major activity of VTC2 being the guanylyltransferase activity [PMID 17485667], whereas another study suggested phosphorylase being the major activity of VTC2 [PMID 17462988]. The guanylyltransferase activity is critical for the VTC2 cycle and the extended VTC2 cycle. Nonetheless, both activities lead to the formation of L-galactose-1-P, an intermediate in the L-galactose pathway. Arabidopsis double mutants of VTC2/VTC5 are seedling lethal, which can be rescued by supplementation with L-galactose [PMID 17877701]. It demonstrates that the L-galactose pathway is a critical source of ascorbate, at least in Arabidopsis. The extended VTC2 cycle, includes an extra yet unidentified enzyme in comparison with the VTC2 cycle. The putative GDP-D-mannose 2"-epimerase catalyzes the reversible conversion of GDP-D-glucose to GDP-D-mannose. GDP-D-glucose, that can be formed by VTC2, strongly inhibits the GDP-D-mannose 3",5"-epimerase, another enzyme in the VTC2 cycle. Thus, the conversion of the "toxic" GDP-D-glucose by the extended VTC2 cycle puts the pathway in favor over the original VTC2 cycle (reviewed in [PMID 17950389]). In addition, the extended VTC2 cycle can make direct use of D-glucose-1-P which is derived from photosynthesis. The intermediate GDP-sugars in ascorbate biosynthesis are also substrates for cell wall polysaccharides and protein glycosylation. Regulation of ascorbate biosynthesis: Ascorabte biosynthesis is regulated at multiple levels (reviewed in [PMID 18824398]). Jasmonates, which have been shown to increase ascorbate levels in Arabidopsis, were found to induce expression of several genes in the ascorbate biosynthesis pathway, including VTC1, GME (GDP-D-mannose 3",5"-epimerase), and VTC2/VTC5. In addition, VTC2/VTC5, VTC4 (L-galactose-1-P phosphatase), and L-galactono-1,4-lactone dehydrogenase which catalyzes the last step of the L-galactose pathway, were shown regulated by light. The enzyme activity of GME was found under feedback inhibition. Feedback inhibition of VTC2, not at the enzyme activity level, were indicated at the transcriptional level. Experiments with Arabidopsis cell suspension culture indicate that the rate limiting step in ascorbate biosynthesis occurs between D-mannose and L-galactose [PMID 10517845, 16413588]. GME possibly catalyzes the rate limiting step in this pathway [PMID 16413588].

Reaction steps:
1. GDP-β-L-gulose <=> GDP-β-L-galactose (EC 5.1.3; RXN-7772)
   enzyme: GDP-mannose 3,5-epimerase, encoded by Bradi3g26860
2. GDP-β-L-galactose + phosphate => H+ + GDP + β-L-galactose 1-phosphate (EC 2.7.7.69; RXNQT-4141)
   enzyme: GDP-L-galactose phosphorylase, encoded by Bradi2g57837, Bradi4g01940, Bradi4g22700, Bradi4g40740
3. β-L-galactose 1-phosphate + H2O => L-galactopyranose + phosphate (EC 3.1.3.93; RXNQT-4142)
   enzyme: L-galactose 1-phosphate phosphatase, encoded by Bradi2g09540, Bradi3g33880, Bradi3g13680, Bradi2g49310, Bradi1g51860, Bradi1g51840, Bradi1g41820
4. L-galactopyranose + NAD+ <=> H+ + L-galactono-1,4-lactone + NADH (EC 1.1.1.316; RXN-1884)
   enzyme: L-galactose dehydrogenase, encoded by Bradi4g07350
5. 2 oxidized c-type cytochrome + L-galactono-1,4-lactone => L-ascorbate + 2 reduced c-type cytochrome + 3 H+ (EC 1.3.2.3; GALACTONOLACTONE-DEHYDROGENASE-RXN)
   enzyme: L-galactonolactone dehydrogenase, encoded by Bradi4g43070

Genes (14): Bradi3g26860, Bradi2g57837, Bradi4g01940, Bradi4g22700, Bradi4g40740, Bradi2g09540, Bradi3g33880, Bradi3g13680, Bradi2g49310, Bradi1g51860, Bradi1g51840, Bradi1g41820, Bradi4g07350, Bradi4g43070
